One subsystem of EMBL GEMs Arenibacter nanhaiticus CGMCC 1 8863, a genome-scale metabolic model of Arenibacter nanhaiticus CGMCC 1 8863: 14 reactions and 13 genes.
The model file names no subsystems; reactions are grouped by the subsystem or pathway that their identifiers have in BiGG, VMH, KEGG or MetaCyc, so a group may be only a fragment of its pathway.

reaction | equation | compartment | EC | gene rule | PMID
Calcium transport via ABC system | ATP [cytosol] + H2O [cytosol] + Calcium [extracellular space] => ADP [cytosol] + Calcium [cytosol] + H+ [cytosol] + Phosphate [cytosol] | several | 3.6.3.8 | WP_072765095.1 | -
Glycerol-3-phosphate dehydrogenase (ubiquinone-8) | Glycerol 3-phosphate + Ubiquinone-8 => Dihydroxyacetone phosphate + Ubiquinol-8 | cytosol | - | WP_072763368.1 | -
Glycerol-3-phosphate dehydrogenase (menaquinone-8) | Glycerol 3-phosphate + Menaquinone 8 => Dihydroxyacetone phosphate + Menaquinol 8 | cytosol | - | WP_072763368.1 | -
Glucose dehydrogenase (ubiquinone-8 as acceptor) (periplasm) | Ubiquinone-8 [cytosol] + D-Glucose [periplasm] + H2O [periplasm] => Ubiquinol-8 [cytosol] + D-Gluconate [periplasm] + H+ [periplasm] | several | - | WP_072765058.1 | -
L-Lactate dehydrogenase (ubiquinone) | L-Lactate + Ubiquinone-8 => Pyruvate + Ubiquinol-8 | cytosol | 1.1.2.3 | WP_072764952.1 | -
L-Lactate dehydrogenase (menaquinone) | L-Lactate + Menaquinone 8 => Menaquinol 8 + Pyruvate | cytosol | 1.1.2.3 | WP_072764952.1 | -
NADH dehydrogenase (menaquinone-8 & 0 protons) | H+ + Menaquinone 8 + NADH => Menaquinol 8 + NAD+ | cytosol | - | WP_072763068.1 | -
NADH dehydrogenase (ubiquinone-8 ) | H+ + NADH + Ubiquinone-8 => NAD+ + Ubiquinol-8 | cytosol | - | WP_072763068.1 | -
NADPH Quinone Reductase (Ubiquinone-8) | H+ + NADPH + Ubiquinone-8 => NADP+ + Ubiquinol-8 | cytosol | - | WP_072764125.1 | -
QRr | H+ + NADPH + Ubiquinone => NADP+ + Ubiquinol | cytosol | - | WP_072764125.1 | -
Thioredoxin reductase (NADPH) | H+ + NADPH + Oxidized thioredoxin => NADP+ + Reduced thioredoxin | cytosol | 1.8.1.9 | WP_072763615.1 or WP_072763624.1 or WP_072764548.1 or WP_072764602.1 or WP_072764788.1 or WP_072765690.1 or (WP_072763615.1 and WP_072763624.1) or (WP_072763624.1 and WP_072765368.1) | -
Dimethyl sulfoxide reductase (Demethylmenaquinol 8) | 2-Demethylmenaquinol 8 [cytosol] + Dimethyl sulfoxide [extracellular space] => 2-Demethylmenaquinone 8 [cytosol] + Dimethyl sulfide [extracellular space] + H2O [extracellular space] | several | - | - | -
Glycerol-3-phosphate dehydrogenase (demethylmenaquinone-8) | 2-Demethylmenaquinone 8 + Glycerol 3-phosphate => 2-Demethylmenaquinol 8 + Dihydroxyacetone phosphate | cytosol | 1.1.99.5 | WP_072763368.1 | -
NADH dehydrogenase (demethylmenaquinone-8 & 0 protons) | 2-Demethylmenaquinone 8 + H+ + NADH => 2-Demethylmenaquinol 8 + NAD+ | cytosol | - | WP_072763068.1 | -

Subsystem: Oxidative Phosphorylation